1907662.33 (emmamglass/ProbioticsAndWomensHealth): Fatty Acid Degradation
Organism: Raoultibacter timonensis
6 reactions and 7 genes.
The model file names no subsystems; reactions are grouped by the subsystem or pathway that their identifiers have in BiGG, VMH, KEGG or MetaCyc, so a group may be only a fragment of its pathway.
Identifiers like ele:Elen_2478 are KEGG genes, often of other species, which seem to stand in for this genome's matching genes.

- 1-Alcohol + NAD ⇌ NADH + H+ + RCHO in the cytosol. primary_alcohol:NAD+ oxidoreductase (EC 1.1.1.1, 1.1.1.71), encoded by ele:Elen_2478 or ccha:ELD05_11330.
- H2O + NAD + RCHO ⇌ Fatty acid + NADH + 2 H+ in the cytosol. Aldehyde:NAD+ oxidoreductase (EC 1.2.1.3, 1.2.1.5), encoded by ele:Elen_1838 or ele:Elen_2479.
- Butyryl-CoA + FAD ⇌ Crotonyl-CoA + FADH2 in the cytosol. Butanoyl-CoA:oxygen 2-oxidoreductase (EC 1.3.3.6, 1.3.8.1, 1.3.99.-), encoded by dalk:DSCA_58830 or fnu:FN1424 or kyr:CVV65_07825.
- (2E)-Dodecenoyl-CoA + FADH2 → Lauroyl-CoA + FAD in the cytosol. Lauroyl-CoA:(acceptor) 2,3-oxidoreductase (EC 1.3.3.6, 1.3.99.-, 1.3.99.13), encoded by dalk:DSCA_58830 or kyr:CVV65_07825.
- (2E)-Octenoyl-CoA + FADH2 → Octanoyl-CoA + FAD in the cytosol. Octanoyl-CoA:oxygen 2-oxidoreductase (EC 1.3.3.6, 1.3.99.-, 1.3.99.13), encoded by dalk:DSCA_58830 or kyr:CVV65_07825.
- (2E)-Decenoyl-CoA + FADH2 → Decanoyl-CoA + FAD in the cytosol. Decanoyl-CoA:(acceptor) 2,3-oxidoreductase (EC 1.3.3.6, 1.3.99.-, 1.3.99.13), encoded by dalk:DSCA_58830 or kyr:CVV65_07825.

Genes: ele:Elen_2478, ccha:ELD05_11330, ele:Elen_1838, ele:Elen_2479, dalk:DSCA_58830, fnu:FN1424, kyr:CVV65_07825